MapMan bin: Cellular respiration > glycolysis > methylglyoxal degradation > glutathione-independent glyoxalase (GLY-III)
Species: Oryza brachyantha
Database: MapMan bin assignment (PLAZA 5.0)
Identifier: 2.1.2.3
Parent bin: Cellular respiration > glycolysis > methylglyoxal degradation

Genes assigned to this bin (1):
- LOC102700620 (protein DJ-1 homolog D)
